# RNA processing > organelle machinery > RNA modification > C-to-U RNA editing > PPR-type RNA editing factor activities > RNA editing factor (OTP72)

Organism: Zea mays
Source: MapMan bin assignment (MapMan store resource 537)

Genes assigned to this bin (2):
- LOC101202727 (uncharacterized LOC101202727)
- LOC103654647 (pentatricopeptide repeat-containing protein At3g13880)

Identifier: 16.6.2.2.4.26
Parent bin: RNA processing > organelle machinery > RNA modification > C-to-U RNA editing > PPR-type RNA editing factor activities
